A KEGG organism pathway
Organism: Rheinheimera sp. D18 (Prokaryotes > Bacteria > other Gammaproteobacteria > Rheinheimera)
The steps and any description are KEGG's general ones. This genome's genes are matched to them by orthology.

## Reaction sequence 1
1) 5-Phospho-alpha-D-ribose 1-diphosphate + L-Glutamine => 5-Phosphoribosylamine. 5-Phosphoribosylamine + Diphosphate + L-Glutamate <=> L-Glutamine + 5-Phospho-alpha-D-ribose 1-diphosphate + H2O (R01072, EC 2.4.2.14). Catalysed by amidophosphoribosyltransferase: E0Z06_05000.
2) 5-Phosphoribosylamine => 5'-Phosphoribosylglycinamide. ATP + 5-Phosphoribosylamine + Glycine <=> ADP + Orthophosphate + 5'-Phosphoribosylglycinamide (R04144, EC 6.3.4.13). Catalysed by phosphoribosylamine---glycine ligase: purD (E0Z06_12735).
3) 5'-Phosphoribosylglycinamide => 5'-Phosphoribosyl-N-formylglycinamide. 10-Formyltetrahydrofolate + 5'-Phosphoribosylglycinamide <=> Tetrahydrofolate + 5'-Phosphoribosyl-N-formylglycinamide (R04325, EC 2.1.2.2). Catalysed by phosphoribosylglycinamide formyltransferase 1: E0Z06_04430, E0Z06_10300. Alternatively: Formate + ATP + 5'-Phosphoribosylglycinamide <=> ADP + Orthophosphate + 5'-Phosphoribosyl-N-formylglycinamide (R06974, EC 6.3.1.21). Catalysed by phosphoribosylglycinamide formyltransferase 2: E0Z06_07945.
4) 5'-Phosphoribosyl-N-formylglycinamide => 2-(Formamido)-N1-(5'-phosphoribosyl)acetamidine. ATP + 5'-Phosphoribosyl-N-formylglycinamide + L-Glutamine + H2O <=> ADP + Orthophosphate + 2-(Formamido)-N1-(5'-phosphoribosyl)acetamidine + L-Glutamate (R04463, EC 6.3.5.3). Catalysed by phosphoribosylformylglycinamidine synthase: E0Z06_12170.
5) 2-(Formamido)-N1-(5'-phosphoribosyl)acetamidine => Aminoimidazole ribotide. ATP + 2-(Formamido)-N1-(5'-phosphoribosyl)acetamidine <=> ADP + Orthophosphate + Aminoimidazole ribotide (R04208, EC 6.3.3.1). Catalysed by phosphoribosylformylglycinamidine cyclo-ligase: E0Z06_04435.
6) Aminoimidazole ribotide => 5-Carboxyamino-1-(5-phospho-D-ribosyl)imidazole. ATP + Aminoimidazole ribotide + HCO3- <=> ADP + Orthophosphate + 5-Carboxyamino-1-(5-phospho-D-ribosyl)imidazole (R07404, EC 6.3.4.18). Catalysed by 5-(carboxyamino)imidazole ribonucleotide synthase: E0Z06_00155.
7) 5-Carboxyamino-1-(5-phospho-D-ribosyl)imidazole <=> 1-(5-Phospho-D-ribosyl)-5-amino-4-imidazolecarboxylate (R07405, EC 5.4.99.18). Catalysed by 5-(carboxyamino)imidazole ribonucleotide mutase: purE (E0Z06_00160).
8) 1-(5-Phospho-D-ribosyl)-5-amino-4-imidazolecarboxylate <=> 1-(5'-Phosphoribosyl)-5-amino-4-(N-succinocarboxamide)-imidazole. ATP + 1-(5-Phospho-D-ribosyl)-5-amino-4-imidazolecarboxylate + L-Aspartate <=> ADP + Orthophosphate + 1-(5'-Phosphoribosyl)-5-amino-4-(N-succinocarboxamide)-imidazole (R04591, EC 6.3.2.6). Catalysed by phosphoribosylaminoimidazole-succinocarboxamide synthase: E0Z06_05825.
9) 1-(5'-Phosphoribosyl)-5-amino-4-(N-succinocarboxamide)-imidazole <=> 1-(5'-Phosphoribosyl)-5-amino-4-imidazolecarboxamide. 1-(5'-Phosphoribosyl)-5-amino-4-(N-succinocarboxamide)-imidazole <=> Fumarate + 1-(5'-Phosphoribosyl)-5-amino-4-imidazolecarboxamide (R04559, EC 4.3.2.2). Catalysed by adenylosuccinate lyase: E0Z06_06135.
10) 1-(5'-Phosphoribosyl)-5-amino-4-imidazolecarboxamide => 1-(5'-Phosphoribosyl)-5-formamido-4-imidazolecarboxamide. 10-Formyltetrahydrofolate + 1-(5'-Phosphoribosyl)-5-amino-4-imidazolecarboxamide <=> Tetrahydrofolate + 1-(5'-Phosphoribosyl)-5-formamido-4-imidazolecarboxamide (R04560, EC 2.1.2.3). Catalysed by phosphoribosylaminoimidazolecarboxamide formyltransferase / IMP cyclohydrolase: purH (E0Z06_12760).
11) 1-(5'-Phosphoribosyl)-5-formamido-4-imidazolecarboxamide <=> IMP. IMP + H2O <=> 1-(5'-Phosphoribosyl)-5-formamido-4-imidazolecarboxamide (R01127, EC 3.5.4.10). Catalysed by phosphoribosylaminoimidazolecarboxamide formyltransferase / IMP cyclohydrolase: purH.

## Reaction sequence 2
1) IMP => Xanthosine 5'-phosphate. IMP + NAD+ + H2O <=> Xanthosine 5'-phosphate + NADH + H+ (R01130, EC 1.1.1.205). Catalysed by IMP dehydrogenase: guaB (E0Z06_12605).
2) Xanthosine 5'-phosphate => GMP. ATP + Xanthosine 5'-phosphate + Ammonia <=> AMP + Diphosphate + GMP (R01230, EC 6.3.5.2). Catalysed by GMP synthase (glutamine-hydrolysing): guaA (E0Z06_12600). Alternatively: ATP + Xanthosine 5'-phosphate + L-Glutamine + H2O <=> AMP + Diphosphate + GMP + L-Glutamate (R01231, EC 6.3.5.2). Catalysed by GMP synthase (glutamine-hydrolysing): guaA.
3) GMP <=> GDP. ATP + GMP <=> ADP + GDP (R00332, EC 2.7.4.8). Catalysed by guanylate kinase: E0Z06_13530.
4) GDP <=> GTP. ATP + GDP <=> ADP + GTP (R00330, EC 2.7.4.6). Catalysed by nucleoside-diphosphate kinase: E0Z06_12670.

## Reaction sequence 3
1) IMP => N6-(1,2-Dicarboxyethyl)-AMP. GTP + IMP + L-Aspartate <=> GDP + Orthophosphate + N6-(1,2-Dicarboxyethyl)-AMP (R01135, EC 6.3.4.4). Catalysed by adenylosuccinate synthase: E0Z06_12255.
2) N6-(1,2-Dicarboxyethyl)-AMP => AMP. N6-(1,2-Dicarboxyethyl)-AMP <=> Fumarate + AMP (R01083, EC 4.3.2.2). Catalysed by adenylosuccinate lyase: E0Z06_06135.
3) AMP <=> ADP. ATP + AMP <=> 2 ADP (R00127, EC 2.7.4.3). Catalysed by adenylate kinase: E0Z06_11325.
4) ADP <=> ATP. ATP + NDP <=> ADP + Nucleoside triphosphate (R00331, EC 2.7.4.6). Catalysed by nucleoside-diphosphate kinase: E0Z06_12670.

## Reaction sequence 4
1) ADP => dADP. dADP + Thioredoxin disulfide + H2O <=> Thioredoxin + ADP (R02017, EC 1.17.4.1). Catalysed by ribonucleoside-diphosphate reductase alpha chain: E0Z06_07720; ribonucleoside-diphosphate reductase beta chain: E0Z06_07715.
2) dADP <=> dATP. ATP + dADP <=> ADP + dATP (R01137, EC 2.7.4.6). Catalysed by nucleoside-diphosphate kinase: E0Z06_12670.
3) New starting compound: GDP => dGDP. dGDP + Thioredoxin disulfide + H2O <=> GDP + Thioredoxin (R02019, EC 1.17.4.1). Catalysed by ribonucleoside-diphosphate reductase alpha chain: E0Z06_07720; ribonucleoside-diphosphate reductase beta chain: E0Z06_07715.
4) dGDP <=> dGTP. ATP + dGDP <=> ADP + dGTP (R01857, EC 2.7.4.6). Catalysed by nucleoside-diphosphate kinase: E0Z06_12670.
5) New starting compound: CDP => dCDP. dCDP + Thioredoxin disulfide + H2O <=> Thioredoxin + CDP (R02024, EC 1.17.4.1). Catalysed by ribonucleoside-diphosphate reductase alpha chain: E0Z06_07720; ribonucleoside-diphosphate reductase beta chain: E0Z06_07715.
6) dCDP => dCTP. ATP + dCDP <=> ADP + dCTP (R02326, EC 2.7.4.6). Catalysed by nucleoside-diphosphate kinase: E0Z06_12670.
7) New starting compound: UDP => dUDP. dUDP + Thioredoxin disulfide + H2O <=> Thioredoxin + UDP (R02018, EC 1.17.4.1). Catalysed by ribonucleoside-diphosphate reductase alpha chain: E0Z06_07720; ribonucleoside-diphosphate reductase beta chain: E0Z06_07715.
8) dUDP => dUTP. ATP + dUDP <=> ADP + dUTP (R02331, EC 2.7.4.6). Catalysed by nucleoside-diphosphate kinase: E0Z06_12670.

## Reaction sequence 5 (genes listed for only part of it)
1) AMP => IMP. Reaction R00181. No gene is listed for this step.
2) IMP => Inosine. IMP + H2O <=> Inosine + Orthophosphate (R01126, EC 3.1.3.5, 3.1.3.-). Catalysed by 5'-nucleotidase: E0Z06_06465; 5'/3'-nucleotidase: surE (E0Z06_04265); GMP/IMP 5'-nucleotidase: E0Z06_14425.
3) From the substrate of step 1: AMP => Adenosine. AMP + H2O <=> Adenosine + Orthophosphate (R00183, EC 3.1.3.5). Catalysed by 5'-nucleotidase: E0Z06_06465; 5'/3'-nucleotidase: surE.
4) Adenosine => Inosine. Adenosine + H2O <=> Inosine + Ammonia (R01560, EC 3.5.4.4). Catalysed by adenosine deaminase: E0Z06_00955; purine-nucleoside/S-methyl-5'-thioadenosine phosphorylase / adenosine deaminase: pgeF (E0Z06_10775).
5) Inosine <=> Hypoxanthine. Inosine + Orthophosphate <=> Hypoxanthine + alpha-D-Ribose 1-phosphate (R01863, EC 2.4.2.1). Catalysed by purine-nucleoside phosphorylase: deoD (E0Z06_03560); purine-nucleoside/S-methyl-5'-thioadenosine phosphorylase / adenosine deaminase: pgeF.
6) Hypoxanthine => Xanthine. Reaction R01768 or R01769. No gene is listed for this step.
7) Xanthine => Urate. Reaction R02103 or R02107. No gene is listed for this step.

## Reaction sequence 6 (genes listed for only part of it)
1) GMP => Guanosine. GMP + H2O <=> Guanosine + Orthophosphate (R01227, EC 3.1.3.5, 3.1.3.-). Catalysed by 5'-nucleotidase: E0Z06_06465; 5'/3'-nucleotidase: surE; GMP/IMP 5'-nucleotidase: E0Z06_14425.
2) Guanosine <=> Guanine. Guanosine + Orthophosphate <=> Guanine + alpha-D-Ribose 1-phosphate (R02147, EC 2.4.2.1). Catalysed by purine-nucleoside phosphorylase: deoD; purine-nucleoside/S-methyl-5'-thioadenosine phosphorylase / adenosine deaminase: pgeF.
3) Guanine => Xanthine. Reaction R01676. No gene is listed for this step.
4) Xanthine => Urate. Reaction R02103 or R02107. No gene is listed for this step.

## Further reactions
D-Ribose 5-phosphate => 5-Phospho-alpha-D-ribose 1-diphosphate. ATP + D-Ribose 5-phosphate <=> AMP + 5-Phospho-alpha-D-ribose 1-diphosphate (R01049, EC 2.7.6.1). Catalysed by ribose-phosphate pyrophosphokinase: E0Z06_11060.
1-(5'-Phosphoribosyl)-5-amino-4-imidazolecarboxamide <=> 5-Amino-4-imidazolecarboxyamide. 1-(5'-Phosphoribosyl)-5-amino-4-imidazolecarboxamide + Diphosphate <=> 5-Amino-4-imidazolecarboxyamide + 5-Phospho-alpha-D-ribose 1-diphosphate (R04378, EC 2.4.2.7). Catalysed by adenine phosphoribosyltransferase: E0Z06_11355.
AMP => Adenine. AMP + H2O <=> Adenine + D-Ribose 5-phosphate (R00182, EC 3.2.2.4). Catalysed by pyrimidine/purine-5'-nucleotide nucleosidase: E0Z06_03595.
Adenine <=> Deoxyadenosine. Deoxyadenosine + Orthophosphate <=> Adenine + 2-Deoxy-D-ribose 1-phosphate (R02557, EC 2.4.2.1). Catalysed by purine-nucleoside phosphorylase: deoD.
dAMP <=> dADP. ATP + dAMP <=> ADP + dADP (R01547, EC 2.7.4.3). Catalysed by adenylate kinase: E0Z06_11325.
dAMP <=> Deoxyadenosine. dAMP + H2O <=> Deoxyadenosine + Orthophosphate (R02088, EC 3.1.3.5). Catalysed by 5'-nucleotidase: E0Z06_06465; 5'/3'-nucleotidase: surE.
Deoxyadenosine => Deoxyinosine. Deoxyadenosine + H2O <=> Deoxyinosine + Ammonia (R02556, EC 3.5.4.4). Catalysed by adenosine deaminase: E0Z06_00955.
Deoxyinosine <=> Hypoxanthine. Deoxyinosine + Orthophosphate <=> Hypoxanthine + 2-Deoxy-D-ribose 1-phosphate (R02748, EC 2.4.2.1). Catalysed by purine-nucleoside phosphorylase: deoD.
AMP <=> Adenine. AMP + Diphosphate <=> Adenine + 5-Phospho-alpha-D-ribose 1-diphosphate (R00190, EC 2.4.2.7). Catalysed by adenine phosphoribosyltransferase: E0Z06_11355.
Inosine <=> IMP. ATP + Inosine <=> ADP + IMP (R01131, EC 2.7.1.73). Catalysed by inosine kinase: E0Z06_03920.
Adenosine <=> Adenine. Adenosine + Orthophosphate <=> Adenine + alpha-D-Ribose 1-phosphate (R01561, EC 2.4.2.1). Catalysed by purine-nucleoside phosphorylase: deoD; purine-nucleoside/S-methyl-5'-thioadenosine phosphorylase / adenosine deaminase: pgeF.
Xanthine => Xanthosine 5'-phosphate. Xanthosine 5'-phosphate + Diphosphate <=> Xanthine + 5-Phospho-alpha-D-ribose 1-diphosphate (R02142, EC 2.4.2.22). Catalysed by xanthine phosphoribosyltransferase: E0Z06_03565.
Xanthosine 5'-phosphate => Xanthosine. Xanthosine 5'-phosphate + H2O <=> Xanthosine + Orthophosphate (R02719, EC 3.1.3.5). Catalysed by 5'-nucleotidase: E0Z06_06465; 5'/3'-nucleotidase: surE.
Xanthosine <=> Xanthine. Xanthosine + Orthophosphate <=> Xanthine + alpha-D-Ribose 1-phosphate (R02297, EC 2.4.2.1). Catalysed by purine-nucleoside phosphorylase: deoD.
P1,P4-Bis(5'-adenosyl)tetraphosphate => ADP. P1,P4-Bis(5'-adenosyl)tetraphosphate + H2O <=> 2 ADP (R00125, EC 3.6.1.41). Catalysed by bis(5'-nucleosyl)-tetraphosphatase (symmetrical): E0Z06_01640.
ATP => AMP. ATP + H2O <=> AMP + Diphosphate (R00087, EC 3.6.1.9). Catalysed by nucleoside triphosphate diphosphatase: E0Z06_04220.
3',5'-Cyclic AMP => AMP. 3',5'-Cyclic AMP + H2O <=> AMP (R00191, EC 3.1.4.53). Catalysed by 3',5'-cyclic-AMP phosphodiesterase: E0Z06_01960.
ATP => dATP. ATP + Formate <=> dATP + CO2 + H2O (R11634, EC 1.1.98.6). Catalysed by ribonucleoside-triphosphate reductase (formate): nrdD (E0Z06_09245).
GMP <=> Guanosine. ATP + Guanosine <=> ADP + GMP (R01228, EC 2.7.1.73). Catalysed by inosine kinase: E0Z06_03920.
Guanine => GMP. GMP + Diphosphate <=> Guanine + 5-Phospho-alpha-D-ribose 1-diphosphate (R01229, EC 2.4.2.22). Catalysed by xanthine phosphoribosyltransferase: E0Z06_03565.
dGTP => dGMP. dGTP + H2O <=> dGMP + Diphosphate (R01855, EC 3.6.1.-). Catalysed by XTP/dITP diphosphohydrolase: rdgB (E0Z06_05445).
dGMP <=> Deoxyguanosine. dGMP + H2O <=> Deoxyguanosine + Orthophosphate (R01968, EC 3.1.3.5). Catalysed by 5'-nucleotidase: E0Z06_06465; 5'/3'-nucleotidase: surE.
dGMP <=> dGDP. ATP + dGMP <=> ADP + dGDP (R02090, EC 2.7.4.8). Catalysed by guanylate kinase: E0Z06_13530.
N6-Succino-2-amino-2'-deoxyadenylate => dZMP. N6-Succino-2-amino-2'-deoxyadenylate <=> dZMP + Fumarate (R12851, EC 4.3.2.2). Catalysed by adenylosuccinate lyase: E0Z06_06135.
dZMP => dZDP. dZMP + ATP <=> dZDP + ADP (R12852, EC 2.7.4.8). Catalysed by guanylate kinase: E0Z06_13530.
dZDP => dZTP. dZDP + ATP <=> dZTP + ADP (R12853, EC 2.7.4.6). Catalysed by nucleoside-diphosphate kinase: E0Z06_12670.
Deoxyguanosine <=> Guanine. Deoxyguanosine + Orthophosphate <=> Guanine + 2-Deoxy-D-ribose 1-phosphate (R01969, EC 2.4.2.1). Catalysed by purine-nucleoside phosphorylase: deoD.
dGTP => Deoxyguanosine. dGTP + H2O <=> Deoxyguanosine + Triphosphate (R01856, EC 3.1.5.1). Catalysed by dGTPase: E0Z06_08050.
GTP => GMP. GTP + H2O <=> GMP + Diphosphate (R00426, EC 3.6.1.9). Catalysed by nucleoside triphosphate diphosphatase: E0Z06_04220.
GTP => Guanosine 3'-diphosphate 5'-triphosphate. ATP + GTP <=> AMP + Guanosine 3'-diphosphate 5'-triphosphate (R00429, EC 2.7.6.5). Catalysed by GTP pyrophosphokinase: relA (E0Z06_04215); GTP diphosphokinase / guanosine-3',5'-bis(diphosphate) 3'-diphosphatase: spoT (E0Z06_13540).
Guanosine 3'-diphosphate 5'-triphosphate <=> Guanosine 3',5'-bis(diphosphate). Guanosine 3'-diphosphate 5'-triphosphate + H2O <=> Guanosine 3',5'-bis(diphosphate) + Orthophosphate (R03409, EC 3.6.1.11, 3.6.1.40). Catalysed by exopolyphosphatase / guanosine-5'-triphosphate,3'-diphosphate pyrophosphatase: E0Z06_12855, gppA (E0Z06_00505).
Guanosine 3',5'-bis(diphosphate) <=> GDP. Guanosine 3',5'-bis(diphosphate) + H2O <=> GDP + Diphosphate (R00336, EC 3.1.7.2). Catalysed by GTP diphosphokinase / guanosine-3',5'-bis(diphosphate) 3'-diphosphatase: spoT.
GTP => dGTP. GTP + Formate <=> dGTP + CO2 + H2O (R11633, EC 1.1.98.6). Catalysed by ribonucleoside-triphosphate reductase (formate): nrdD.
IDP <=> ITP. ATP + IDP <=> ADP + ITP (R00722, EC 2.7.4.6). Catalysed by nucleoside-diphosphate kinase: E0Z06_12670.
ITP => IMP. ITP + H2O <=> IMP + Diphosphate (R00720, EC 3.6.1.66). Catalysed by XTP/dITP diphosphohydrolase: rdgB; nucleoside triphosphate diphosphatase: E0Z06_04220.
ADP-ribose => D-Ribose 5-phosphate. ADP-ribose + H2O <=> AMP + D-Ribose 5-phosphate (R01054, EC 3.6.1.13, 3.6.1.-). Catalysed by ADP-ribose diphosphatase: E0Z06_01950; ADP compounds hydrolase: nudE (E0Z06_14420).
alpha-D-Ribose 1-phosphate <=> D-Ribose 5-phosphate (R01057, EC 5.4.2.2, 5.4.2.7). Catalysed by phosphoglucomutase: E0Z06_07210; phosphopentomutase: E0Z06_03555.
XTP => Xanthosine 5'-phosphate. XTP + H2O <=> Xanthosine 5'-phosphate + Diphosphate (R02720, EC 3.6.1.66). Catalysed by XTP/dITP diphosphohydrolase: rdgB.
dIDP <=> dITP. ATP + dIDP <=> ADP + dITP (R03530, EC 2.7.4.6). Catalysed by nucleoside-diphosphate kinase: E0Z06_12670.
dITP => 2'-Deoxyinosine 5'-phosphate. dITP + H2O <=> 2'-Deoxyinosine 5'-phosphate + Diphosphate (R03531, EC 3.6.1.66). Catalysed by XTP/dITP diphosphohydrolase: rdgB.
3'-AMP => Adenosine. 3'-AMP + H2O <=> Adenosine + Orthophosphate (R01562, EC 3.1.3.6). Catalysed by 5'/3'-nucleotidase: surE.
Guanosine 3'-phosphate => Guanosine. Guanosine 3'-phosphate + H2O <=> Guanosine + Orthophosphate (R02148, EC 3.1.3.6). Catalysed by 5'/3'-nucleotidase: surE.
Sulfate => Adenylyl sulfate. ATP + Sulfate <=> Diphosphate + Adenylyl sulfate (R00529, EC 2.7.7.4). Catalysed by sulfate adenylyltransferase subunit 1: cysN (E0Z06_14685); sulfate adenylyltransferase subunit 2: cysD (E0Z06_14680).
Adenylyl sulfate => 3'-Phosphoadenylyl sulfate. ATP + Adenylyl sulfate <=> ADP + 3'-Phosphoadenylyl sulfate (R00509, EC 2.7.1.25). Catalysed by adenylylsulfate kinase: cysC (E0Z06_14695).

Name of this pathway: Purine metabolism - Rheinheimera sp. D18
KEGG pathway rhh00230
Class: Metabolism > Nucleotide metabolism

## Modules complete in this genome
De novo purine biosynthesis, PRPP + glutamine => IMP (M00048)
Adenine ribonucleotide biosynthesis, IMP => ADP,ATP (M00049)
Guanine ribonucleotide biosynthesis, IMP => GDP,GTP (M00050)
Deoxyribonucleotide biosynthesis, ADP/GDP/CDP/UDP => dATP/dGTP/dCTP/dUTP (M00053)
PRPP biosynthesis, ribose-5P => PRPP (M00005)
